A KEGG organism pathway
Organism: Guyparkeria sp. TX1
Projected from a reference pathway through KEGG orthologs, so not all of it need apply to this organism.
Only part of this genome's gene assignments is listed here.

Reactions
  N-Acetyl-alpha-D-glucosamine 1-phosphate => UDP-N-acetyl-alpha-D-glucosamine. UTP + N-Acetyl-alpha-D-glucosamine 1-phosphate <=> Diphosphate + UDP-N-acetyl-alpha-D-glucosamine (R00416, EC 2.7.7.23). Catalysed by bifunctional UDP-N-acetylglucosamine pyrophosphorylase / glucosamine-1-phosphate N-acetyltransferase: glmU (VWP12_02370).

The pathway described above: O-Antigen nucleotide sugar biosynthesis - Guyparkeria sp. TX1
KEGG pathway guy00541
Class: Metabolism > Glycan biosynthesis and metabolism
